A KEGG organism pathway
Organism: Thauera humireducens Piv1 (Prokaryotes > Bacteria > Betaproteobacteria > Thauera)
The steps and any description are KEGG's general ones. This genome's genes are matched to them by orthology.

Reaction sequence 1 (genes listed for only part of it):
1) L-Aspartate => 4-Phospho-L-aspartate. ATP + L-Aspartate <=> ADP + 4-Phospho-L-aspartate (R00480, EC 2.7.2.4). Catalysed by aspartate kinase: ask (C4PIVTH_1073).
2) 4-Phospho-L-aspartate => L-Aspartate 4-semialdehyde. L-Aspartate 4-semialdehyde + Orthophosphate + NADP+ <=> 4-Phospho-L-aspartate + NADPH + H+ (R02291, EC 1.2.1.11). Catalysed by aspartate-semialdehyde dehydrogenase: asd (C4PIVTH_0180).
3) L-Aspartate 4-semialdehyde <=> L-Homoserine. L-Homoserine + NAD+ <=> L-Aspartate 4-semialdehyde + NADH + H+ (R01773, EC 1.1.1.3). Catalysed by homoserine dehydrogenase: hom (C4PIVTH_3887). Alternatively: L-Homoserine + NADP+ <=> L-Aspartate 4-semialdehyde + NADPH + H+ (R01775, EC 1.1.1.3). Catalysed by homoserine dehydrogenase: hom.
4) L-Homoserine <=> O-Succinyl-L-homoserine. Succinyl-CoA + L-Homoserine <=> CoA + O-Succinyl-L-homoserine (R01777, EC 2.3.1.46). Catalysed by homoserine O-acetyltransferase/O-succinyltransferase: metXS (C4PIVTH_1250).
5) O-Succinyl-L-homoserine => L-Cystathionine. O-Succinyl-L-homoserine + L-Cysteine <=> L-Cystathionine + Succinate (R03260, EC 2.5.1.48). Catalysed by cystathionine gamma-synthase: metB (C4PIVTH_1009).
6) From the product of step 3: L-Homoserine => O-Phospho-L-homoserine. Reaction R01771. No gene is listed for this step.
7) O-Phospho-L-homoserine => L-Cystathionine. Reaction R13363. No gene is listed for this step.
8) L-Cystathionine => L-Homocysteine. L-Cystathionine + H2O <=> L-Homocysteine + Ammonia + Pyruvate (R01286, EC 4.4.1.13). Catalysed by cysteine-S-conjugate beta-lyase: C4PIVTH_1776.
9) L-Homocysteine => L-Methionine. 5-Methyltetrahydrofolate + L-Homocysteine <=> Tetrahydrofolate + L-Methionine (R00946, EC 2.1.1.13). Catalysed by 5-methyltetrahydrofolate--homocysteine methyltransferase: metH (C4PIVTH_1045).

Reaction sequence 2:
1) L-Serine <=> O-Acetyl-L-serine. L-Serine + Acetyl-CoA <=> O-Acetyl-L-serine + CoA (R00586, EC 2.3.1.30). Catalysed by serine O-acetyltransferase: C4PIVTH_3775.
2) O-Acetyl-L-serine + Hydrogen sulfide => L-Cysteine. O-Acetyl-L-serine + Hydrogen sulfide <=> L-Cysteine + Acetate (R00897, EC 2.5.1.47). Catalysed by cysteine synthase: cysK (C4PIVTH_1149).

Reaction sequence 3 (genes listed for only part of it):
1) L-Methionine => S-Adenosyl-L-methionine. Orthophosphate + Diphosphate + S-Adenosyl-L-methionine <=> ATP + L-Methionine + H2O (R00177, EC 2.5.1.6). Catalysed by S-adenosylmethionine synthetase: metK (C4PIVTH_1555).
2) S-Adenosyl-L-methionine => S-Adenosyl-L-homocysteine. S-Adenosyl-L-methionine + DNA cytosine <=> S-Adenosyl-L-homocysteine + 5-Methylcytosine in DNA (R04858, EC 2.1.1.37). Catalysed by DNA (cytosine-5)-methyltransferase 1: C4PIVTH_1662, dcm (C4PIVTH_P0010).
3) S-Adenosyl-L-homocysteine => L-Homocysteine. S-Adenosyl-L-homocysteine + H2O <=> Adenosine + L-Homocysteine (R00192, EC 3.13.2.1). Catalysed by adenosylhomocysteinase: ahcY (C4PIVTH_1552).
4) L-Serine + L-Homocysteine => L-Cystathionine. Reaction R01290. No gene is listed for this step.

Further reactions:
* S-Adenosylmethioninamine => 5'-Methylthioadenosine. S-Adenosylmethioninamine + Putrescine <=> 5'-Methylthioadenosine + Spermidine (R01920, EC 2.5.1.16). Catalysed by spermidine synthase: speE (C4PIVTH_1268), C4PIVTH_3410, C4PIVTH_3781.
* 5'-Methylthioadenosine => S-Methyl-5-thio-D-ribose 1-phosphate. 5'-Methylthioadenosine + Orthophosphate <=> Adenine + S-Methyl-5-thio-D-ribose 1-phosphate (R01402, EC 2.4.2.28). Catalysed by purine-nucleoside/S-methyl-5'-thioadenosine phosphorylase / adenosine deaminase: pgeF (C4PIVTH_0206).
* S-Methyl-5-thio-D-ribose 1-phosphate <=> S-Methyl-5-thio-D-ribulose 1-phosphate (R04420, EC 5.3.1.23). Catalysed by methylthioribose-1-phosphate isomerase: mtnA (C4PIVTH_2044).
* 4-Methylthio-2-oxobutanoic acid => L-Methionine. 4-Methylthio-2-oxobutanoic acid + L-Glutamate <=> L-Methionine + 2-Oxoglutarate (R07396, EC 2.6.1.57). Catalysed by aromatic-amino-acid transaminase: tyrB (C4PIVTH_3974).
* Methanethiol => L-Methionine. O-Acetyl-L-homoserine + Methanethiol <=> L-Methionine + Acetate (R00651, EC 2.5.1.49). Catalysed by O-acetylhomoserine (thiol)-lyase: metY (C4PIVTH_3246).
* 5'-Methylthioadenosine => 5'-S-Methyl-5'-thioinosine. 5'-Methylthioadenosine + H2O <=> 5'-S-Methyl-5'-thioinosine + Ammonia (R09660, EC 3.5.4.31). Catalysed by 5-methylthioadenosine/S-adenosylhomocysteine deaminase: mtaD (C4PIVTH_2840).
* 5'-S-Methyl-5'-thioinosine => S-Methyl-5-thio-D-ribose 1-phosphate. 5'-S-Methyl-5'-thioinosine + Orthophosphate <=> Hypoxanthine + S-Methyl-5-thio-D-ribose 1-phosphate (R09668, EC 2.4.2.44). Catalysed by 5'-methylthioinosine phosphorylase: C4PIVTH_3754.
* S-Inosyl-L-homocysteine => S-Adenosyl-L-homocysteine. S-Adenosyl-L-homocysteine + H2O <=> S-Inosyl-L-homocysteine + Ammonia (R00193, EC 3.5.4.28). Catalysed by 5-methylthioadenosine/S-adenosylhomocysteine deaminase: mtaD.
* L-Homoserine => O-Acetyl-L-homoserine. Acetyl-CoA + L-Homoserine <=> CoA + O-Acetyl-L-homoserine (R01776, EC 2.3.1.31). Catalysed by homoserine O-acetyltransferase/O-succinyltransferase: metXS.
* O-Acetyl-L-homoserine => L-Homocysteine. O-Acetyl-L-homoserine + Hydrogen sulfide <=> L-Homocysteine + Acetate (R01287, EC 2.5.1.49). Catalysed by O-acetylhomoserine (thiol)-lyase: metY.
* O-Acetyl-L-homoserine => L-Homocysteine. O-Acetyl-L-homoserine + Thiosulfate + Thioredoxin + H+ <=> L-Homocysteine + Sulfite + Thioredoxin disulfide + Acetate (R02026). Catalysed by cystathionine gamma-synthase: metB; O-acetylhomoserine (thiol)-lyase: metY.
* O-Acetyl-L-homoserine => L-Cystathionine. O-Acetyl-L-homoserine + L-Cysteine <=> L-Cystathionine + Acetate (R03217, EC 2.5.1.48). Catalysed by cystathionine gamma-synthase: metB.
* O-Succinyl-L-homoserine => 2-Oxobutanoate. O-Succinyl-L-homoserine + H2O <=> 2-Oxobutanoate + Succinate + Ammonia (R00999, EC 2.5.1.48). Catalysed by cystathionine gamma-synthase: metB.
* 2-Oxobutanoate <=> (S)-2-Aminobutanoate. (S)-2-Aminobutanoate + 2-Oxoglutarate <=> 2-Oxobutanoate + L-Glutamate (R10991, EC 2.6.1.42). Catalysed by branched-chain amino acid aminotransferase: ilvE (C4PIVTH_0356).
* (S)-2-Aminobutanoate => gamma-L-Glutamyl-L-2-aminobutyrate. ATP + L-Glutamate + (S)-2-Aminobutanoate <=> ADP + Orthophosphate + gamma-L-Glutamyl-L-2-aminobutyrate (R10993, EC 6.3.2.2). Catalysed by glutamate---cysteine ligase: C4PIVTH_1105.
* O-Succinyl-L-homoserine => L-Homocysteine. O-Succinyl-L-homoserine + Hydrogen sulfide <=> L-Homocysteine + Succinate (R01288, EC 2.5.1.48, 2.5.1.-). Catalysed by cystathionine gamma-synthase: metB; O-succinylhomoserine sulfhydrylase: metZ (C4PIVTH_0168).
* L-Cysteine <=> Pyruvate. L-Cysteine + H2O <=> Hydrogen sulfide + Pyruvate + Ammonia (R00782, EC 4.4.1.13). Catalysed by cysteine-S-conjugate beta-lyase: C4PIVTH_1776.
* Mercaptopyruvate => Pyruvate. Mercaptopyruvate + Thioredoxin <=> Hydrogen sulfide + Pyruvate + Thioredoxin disulfide (R03105, EC 2.8.1.2). Catalysed by thiosulfate/3-mercaptopyruvate sulfurtransferase: sseA (C4PIVTH_0323), C4PIVTH_1116.
* L-Cysteine <=> D-Cysteine (R00903, EC 5.1.1.10). Catalysed by amino-acid racemase: ygeA (C4PIVTH_4392).
* L-Cystine => Thiocysteine. L-Cystine + H2O <=> Pyruvate + Ammonia + Thiocysteine (R02408, EC 4.4.1.13). Catalysed by cysteine-S-conjugate beta-lyase: C4PIVTH_1776.
* L-Serine => Dehydroalanine. L-Serine <=> Dehydroalanine + H2O (R00590, EC 4.3.1.17). Catalysed by L-serine dehydratase: tdcG (C4PIVTH_0832).
* O-Phospho-L-serine <=> 3-Phosphonooxypyruvate. O-Phospho-L-serine + 2-Oxoglutarate <=> 3-Phosphonooxypyruvate + L-Glutamate (R04173, EC 2.6.1.52). Catalysed by phosphoserine aminotransferase: serC (C4PIVTH_0158).
* O-Phospho-L-serine => L-Cysteine. O-Phospho-L-serine + Hydrogen sulfide <=> L-Cysteine + Orthophosphate (R07274, EC 2.5.1.47). Catalysed by cysteine synthase: cysK.
* O-Acetyl-L-serine => S-Sulfo-L-cysteine. O-Acetyl-L-serine + Thiosulfate <=> S-Sulfo-L-cysteine + Acetate (R03132, EC 2.5.1.144). Catalysed by S-sulfo-L-cysteine synthase (O-acetyl-L-serine-dependent): cysM (C4PIVTH_0149).
* (2R)-3-Sulfolactate <=> 3-Sulfopyruvate. (2R)-3-Sulfolactate + NAD+ <=> 3-Sulfopyruvate + NADH + H+ (R07136, EC 1.1.1.37). Catalysed by malate dehydrogenase: mdh (C4PIVTH_3337).

This pathway is Cysteine and methionine metabolism - Thauera humireducens Piv1.
KEGG pathway thau00270
Class: Metabolism > Amino acid metabolism

Modules complete in this genome:
* Cysteine biosynthesis, serine => cysteine (M00021)
* Methionine biosynthesis, aspartate => homoserine => methionine (M00017)
